Pathway: Sulfur metabolism - Wukongibacter sp. M2B1
KEGG pathway wuk00920
Organism: Wukongibacter sp. M2B1 (Prokaryotes > Bacteria > Clostridia > Wukongibacter)
The steps and any description are KEGG's general ones. This genome's genes are matched to them by orthology.
Only part of this genome's gene assignments is listed here.
Class: Metabolism > Energy metabolism

Sulfur is an essential element for life and the metabolism of organic sulfur compounds plays an important role in the global sulfur cycle. Sulfur occurs in various oxidation states ranging from +6 in sulfate to -2 in sulfide (H2S). Sulfate reduction can occur in both an energy consuming assimilatory pathway and an energy producing dissimilatory pathway. The assimilatory pathway, which is found in a wide range of organisms, produces reduced sulfur compounds for the biosynthesis of S-containing amino acids and does not lead to direct excretion of sulfide. In the dissimilatory pathway, which is restricted to obligatory anaerobic bacterial and archaeal lineages, sulfate (or sulfur) is the terminal electron acceptor of the respiratory chain producing large quantities of inorganic sulfide. Both pathways start from the activation of sulfate by reaction with ATP to form adenylyl sulfate (APS). In the assimilatory pathway APS is converted to 3'-phosphoadenylyl sulfate (PAPS) and then reduced to sulfite, and sulfite is further reduced to sulfide by the assimilatory sulfite reductase. In the dissimilatory pathway APS is directly reduced to sulfite, and sulfite is further reduced to sulfide by the dissimilatory sulfite reductase. The capacity for oxidation of sulfur is quite widespread among bacteria and archaea, comprising phototrophs and chemolithoautotrophs. The SOX (sulfur-oxidation) system is a well-known sulfur oxidation pathway and is found in both photosynthetic and non-photosynthetic sulfur-oxidizing bacteria. Green sulfur bacteria and purple sulfur bacteria carry out anoxygenic photosynthesis with reduced sulfur compounds such as sulfide and elemental sulfur, as well as thiosulfate (in some species with the SOX system), as the electron donor for photoautotrophic growth. In some chemolithoautotrophic sulfur oxidizers (such as Thiobacillus denitrificans), it has been suggested that dissimilatory sulfur reduction enzymes operate in the reverse direction, forming a sulfur oxidation pathway from sulfite to APS and then to sulfate.

Reactions
Sulfate <=> Adenylyl sulfate. ATP + Sulfate <=> Diphosphate + Adenylyl sulfate (R00529, EC 2.7.7.4). Catalysed by sulfate adenylyltransferase subunit 2: cysD (R9X45_16105).
